Other Amino Acid Metabolism in Rhizobium miluonense HAMBI 2971
Subsystem of EMBL GEMs Rhizobium miluonense HAMBI 2971, a genome-scale metabolic model of Rhizobium miluonense HAMBI 2971. It holds 3 reactions and 3 genes.
The model file names no subsystems; reactions are grouped by the subsystem or pathway that their identifiers have in BiGG, VMH, KEGG or MetaCyc, so a group may be only a fragment of its pathway.

- Choline + Nicotinamide adenine dinucleotide => Betaine aldehyde + H+ + Nicotinamide adenine dinucleotide - reduced in the cytosol. Choline dehydrogenase (EC 1.1.1.1), encoded by WP_092845938.1.
- D-Alanine + H2O + O2 => Hydrogen peroxide + Ammonium + Pyruvate in the cytosol. D amino acid oxidase (EC 1.4.3.3), encoded by WP_092854577.1.
- L-Alanine + Reduced glutathione => Cys-Gly + 5 L Glutamyl L alanine in the cytosol. G glutamyltransferase (EC 2.3.2.2), encoded by WP_092848720.1.